N(7)-methylguanine-tRNA biosynthesis in Zeimonas arvi

Class: tRNA modification. Proteins placed by automatic annotation (unreviewed entries).

Member: tRNA (guanine(46)-N(7))-methyltransferase (EC 2.1.1.33). Genes: trmB (FHP08_09605, A0A5C8NZ15)
  guanosine(46) in tRNA + S-adenosyl-L-methionine = N(7)-methylguanosine(46) in tRNA + S-adenosyl-L-homocysteine [RHEA:42708]
